A KEGG organism pathway
Organism: Lysinibacillus sp. B2A1 (Prokaryotes > Bacteria > Bacilli > Lysinibacillus)
Projected from a reference pathway through KEGG orthologs, so not all of it need apply to this organism.

## Reaction sequence 1 (genes listed for only part of it)
(1) D-Glucose 1-phosphate => dTDP-glucose. dTTP + D-Glucose 1-phosphate <=> Diphosphate + dTDP-glucose (R02328, EC 2.7.7.24). Catalysed by glucose-1-phosphate thymidylyltransferase: rfbA (C3943_03715).
(2) dTDP-glucose => dTDP-4-oxo-6-deoxy-D-glucose. dTDP-glucose <=> dTDP-4-oxo-6-deoxy-D-glucose + H2O (R06513, EC 4.2.1.46). Catalysed by dTDP-glucose 4,6-dehydratase: rfbB (C3943_03720).
(3) dTDP-4-oxo-6-deoxy-D-glucose => dTDP-4-dehydro-beta-L-rhamnose. Reaction R06514. No gene is listed for this step.
(4) dTDP-4-dehydro-beta-L-rhamnose => dTDP-L-rhamnose. dTDP-L-rhamnose + NADP+ <=> dTDP-4-dehydro-beta-L-rhamnose + NADPH + H+ (R02777, EC 1.1.1.133). Catalysed by dTDP-4-dehydrorhamnose reductase: C3943_13970.

The pathway described above: Polyketide sugar unit biosynthesis - Lysinibacillus sp. B2A1
KEGG pathway lyb00523
Class: Metabolism > Metabolism of terpenoids and polyketides
